Reproductive meristem phase change

Organism: Aegilops tauschii
Source: Plant Reactome R-ATA-9608575; GO: vegetative to reproductive phase transition of meristem (GO:0010228)

Inferred computationally, by protein orthology, from the curated rice pathway; names of forms and residue numbers follow that pathway's proteins.

Part of: Reproductive structure development

Steps (the source gives no order; links and order are inferred where one step's product is used by another):

Step 1: Localization of GRF10
Inputs: LOC109766071 [cytosol]
Outputs: LOC109766071 [nucleoplasm]
Followed by: step 2

Step 2: GRF10:GIF1 complex formation
Inputs: LOC109733602 + LOC109766071
Outputs: GRF10:GIF1 complex
Location: nucleoplasm
Where:
  GRF10:GIF1 complex = complex of LOC109733602, LOC109766071

Step 3: Localization of GRF6
Inputs: LOC109772994 [cytosol]
Outputs: LOC109772994 [nucleoplasm]
Followed by: step 4

Step 4: GRF6:GIF1 complex formation
Inputs: LOC109733602 + LOC109772994
Outputs: GRF6:GIF1 complex
Location: nucleoplasm
Where:
  GRF6:GIF1 complex = complex of LOC109733602, LOC109772994

Step 5: Localization of IDS1
Inputs: LOC109739803 [cytosol]
Outputs: LOC109739803 [nucleoplasm]
Followed by: step 6

Step 6: IDS1:ASP1 complex formation
Inputs: LOC109738710 + LOC109739803
Outputs: IDS1:ASP1 complex
Location: nucleoplasm
Where:
  IDS1:ASP1 complex = complex of LOC109738710, LOC109739803

Step 7: Localization of GAMYB
Inputs: LOC109749140 [cytosol]
Outputs: LOC109749140 [nucleoplasm]

Step 8: Localization of SPL17
Inputs: LOC109773706 [cytosol]
Outputs: LOC109773706 [nucleoplasm]

Step 9: Localization of SPL14
Inputs: LOC109731696 [cytosol]
Outputs: LOC109731696 [nucleoplasm]

Step 10: Conversion of inactive cytokinin to active cytokinin
Inputs: H2O + 9-ribosyl-trans-zeatin 5'-phosphate [cytosol]
Outputs: trans-zeatin [cytosol] + D-ribose 5-phosphate [cytosol]
Catalysed by: LOC109760833 [cytosol], hydrolase activity, hydrolyzing N-glycosyl compounds (EC 3.2.2)
Where:
  D-ribose 5-phosphate = D-ribofuranose 5-phosphate(2-)

Step 11: Localization of AFB2
Inputs: AET2Gv20648900 [cytosol]
Outputs: AET2Gv20648900 [nucleoplasm]

Step 12: Localization of TIR1
Inputs: LOC109782653 [cytosol]
Outputs: LOC109782653 [nucleoplasm]

Members (11): AET2Gv20648900, LOC109731696, LOC109733602, LOC109738710, LOC109739803, LOC109749140, LOC109760833, LOC109766071, LOC109772994, LOC109773706, LOC109782653